Organism: Algicella marina. Proteins placed by automatic annotation (unreviewed entries).

Sub-pathway: L-leucine from 3-methyl-2-oxobutanoate
Step 1 of 4: 2-isopropylmalate synthase (EC 2.3.3.13). Genes: leuA (GO499_09980, A0A6P1SXT6)
  3-methyl-2-oxobutanoate + acetyl-CoA + H2O = (2S)-2-isopropylmalate + CoA + H(+) [RHEA:21524]
Step 2 of 4: 3-isopropylmalate dehydratase (EC 4.2.1.33). Genes: leuD (GO499_15220, A0A6P1T3Z4), leuC (GO499_15215, A0A6P1T574)
  (2R,3S)-3-isopropylmalate = (2S)-2-isopropylmalate [RHEA:32287]
Step 3 of 4: 3-isopropylmalate dehydrogenase (EC 1.1.1.85). Genes: leuB (GO499_15245, A0A6P1T0J6)
  (2R,3S)-3-isopropylmalate + NAD(+) = 4-methyl-2-oxopentanoate + CO2 + NADH [RHEA:32271]
Step 4 of 4: branched-chain-amino-acid transaminase (EC 2.6.1.42). Genes: ilvE (GO499_13925, A0A6P1T0C9)
  L-leucine + 2-oxoglutarate = 4-methyl-2-oxopentanoate + L-glutamate [RHEA:18321]
  L-isoleucine + 2-oxoglutarate = (S)-3-methyl-2-oxopentanoate + L-glutamate [RHEA:24801]
  L-valine + 2-oxoglutarate = 3-methyl-2-oxobutanoate + L-glutamate [RHEA:24813]

Pathway: L-leucine biosynthesis (amino-acid biosynthesis) in Algicella marina.
